1-deoxy-D-xylulose 5-phosphate biosynthesis in Aquicoccus porphyridii

Class: Metabolic intermediate biosynthesis. Proteins placed by automatic annotation (unreviewed entries).

Sub-pathway: 1-deoxy-D-xylulose 5-phosphate from D-glyceraldehyde 3-phosphate and pyruvate
Step 1 of 1: 1-deoxy-D-xylulose-5-phosphate synthase (EC 2.2.1.7). Genes: dxs (FLO80_15990, A0A5A9Z561)
  D-glyceraldehyde 3-phosphate + pyruvate + H(+) = 1-deoxy-D-xylulose 5-phosphate + CO2 [RHEA:12605]
